A KEGG organism pathway
Organism: Acetobacterium woodii (Prokaryotes > Bacteria > Clostridia > Acetobacterium)
The steps and any description are KEGG's general ones. This genome's genes are matched to them by orthology.

Reactions:
L-Tyrosine <=> 3-(4-Hydroxyphenyl)pyruvate. L-Tyrosine + 2-Oxoglutarate <=> 3-(4-Hydroxyphenyl)pyruvate + L-Glutamate (R00734, EC 2.6.1.1, 2.6.1.9). Catalysed by aspartate aminotransferase: aspB1 (Awo_c08010); histidinol-phosphate aminotransferase: hisC (Awo_c22220).
Prephenate => 3-(4-Hydroxyphenyl)pyruvate. Prephenate + NAD+ <=> 3-(4-Hydroxyphenyl)pyruvate + CO2 + NADH + H+ (R01728, EC 1.3.1.12). Catalysed by prephenate dehydrogenase: tyrA (Awo_c06010).

Name of this pathway: Novobiocin biosynthesis - Acetobacterium woodii
KEGG pathway awo00401
Class: Metabolism > Biosynthesis of other secondary metabolites
